Methionine Metabolism in Streptomyces atratus OK008
Subsystem of EMBL GEMs Streptomyces atratus OK008, a genome-scale metabolic model of Streptomyces atratus OK008. It holds 20 reactions and 14 genes.
The model file names no subsystems; reactions are grouped by the subsystem or pathway that their identifiers have in BiGG, VMH, KEGG or MetaCyc, so a group may be only a fragment of its pathway.

- Acetyl-CoA + L-Homoserine <=> CoA + O Acetyl L homoserine in the cytosol. Homoserine O trans acetylase (EC 2.3.1.31), no gene assigned.
- Hydrogen sulfide + O Acetyl L homoserine => Acetate + H+ + L-Homocysteine in the cytosol. O acetylhomoserine  thiol  lyase (EC 2.5.1.49), encoded by WP_037702191.1.
- S-Adenosyl-L-homocysteine + H2O <=> Adenosine + L-Homocysteine in the cytosol. Adenosylhomocysteinase (EC 3.3.1.1), encoded by WP_037699778.1.
- L-Homocysteine + L-Serine => L-Cystathionine + H2O in the cytosol. Cystathionine beta synthase (EC 4.2.1.22), encoded by WP_037697859.1.
- L-Cystathionine + H2O => 2-Oxobutanoate + L-Cysteine + Ammonium in the cytosol. Cystathionine g lyase (EC 4.4.1.1), encoded by WP_037690436.1 or WP_037702191.1.
- L-Cysteine + O Acetyl L homoserine => Acetate + L-Cystathionine + H+ in the cytosol. Metb1 (EC 2.5.1.48), encoded by WP_037702191.1.
- L-Cystathionine + H2O => L-Homocysteine + Ammonium + Pyruvate in the cytosol. Cystathionine b-lyase (EC 4.4.1.8), encoded by WP_037690728.1 or WP_037702191.1.
- S-Adenosyl-L-methionine + L-Homocysteine => S-Adenosyl-L-homocysteine + H+ + L-Methionine in the cytosol. Homocysteine S-methyltransferase (EC 2.1.1.10), encoded by WP_037697336.1.
- S-Adenosyl-L-methionine + Cytosine <=> S-Adenosyl-L-homocysteine + H+ + 5-Methylcytosine in the cytosol. Cytosine 5 methyltransferase (EC 2.1.1.37), no gene assigned.
- ATP + H2O + L-Methionine => S-Adenosyl-L-methionine + Phosphate + Diphosphate in the cytosol. Methionine adenosyltransferase (EC 2.5.1.6), encoded by WP_037695299.1 or WP_037695522.1.
- H2O + L-Methionine => 2-Oxobutanoate + Ammonium + Methanethiol in the cytosol. Methionine g lyase (EC 4.4.1.11), encoded by WP_037690436.1.
- Hydrogen peroxide + L-Methionine => H2O + L-Methionine Sulfoxide in the cytosol. Methionine oxidation (spontaneous), spontaneous (no gene).
- L-Methionine Sulfoxide + Reduced thioredoxin => H2O + L-Methionine + Oxidized thioredoxin in the cytosol. L-methionine-S-oxide reductase (EC 1.8.4.14), encoded by (WP_037688486.1 and WP_037689372.1) or (WP_037688486.1 and WP_037697401.1) or (WP_037688486.1 and WP_037702097.1).
- Hydrogen peroxide + L-Methionine => H2O + L-methionine-R-sulfoxide in the cytosol. Methionine oxidation 2 (spontaneous), spontaneous (no gene).
- L-methionine-R-sulfoxide + Reduced thioredoxin => H2O + L-Methionine + Oxidized thioredoxin in the cytosol. L-methionine-R-sulfoxide reductase (EC 1.8.4.14), encoded by WP_037700721.1.
- 5-Methyltetrahydrofolate + L-Homocysteine => H+ + L-Methionine + 5,6,7,8-Tetrahydrofolate in the cytosol. Methionine synthase (EC 2.1.1.13), encoded by WP_037700480.1.
- L-Cysteine + O-Succinyl-L-homoserine => L-Cystathionine + H+ + Succinate in the cytosol. O-succinylhomoserine lyase (L-cysteine) (EC 2.5.1.48), encoded by WP_037702191.1.
- L-Homoserine + Succinyl-CoA => CoA + O-Succinyl-L-homoserine in the cytosol. Homoserine O-succinyltransferase (EC 2.3.1.46), no gene assigned.
- Hydrogen sulfide + O-Succinyl-L-homoserine => H+ + L-Homocysteine + Succinate in the cytosol. O-succinylhomoserine lyase (H2S) (EC 2.5.1.48), encoded by WP_037702191.1.
- H2O + O-Succinyl-L-homoserine => 2-Oxobutanoate + H+ + Ammonium + Succinate in the cytosol. O succinylhomoserine lyase  elimination   reversible (EC 4.2.99.9), encoded by WP_037702191.1.